Organism: Macaca mulatta

Receptors in cell-cell communication lists:
ITGA10: listed by ConnectomeDB2025; inferred from the human pair; PMID 30632962
ITGA11: listed by ConnectomeDB2025; inferred from the human pair; PMID 30632962
ITGB1: listed by ConnectomeDB2025; inferred from the human pair; PMID 30632962

Ligand: CLEC11A